Cohnella herbarum MFER-1
========================

Carbohydrate-active enzymes of this genome, by CAZy family (locus or protein name [GenBank protein]).
Taxonomy ID: 2728023
Lineage: cellular organisms; Bacteria; Bacillati; Bacillota; Bacilli; Caryophanales; Paenibacillaceae; Cohnella
Glycoside Hydrolases (GH) in 233 proteins; GlycosylTransferases (GT) in 76 proteins; Polysaccharide Lyases (PL) in 4 proteins; Carbohydrate Esterases (CE) in 23 proteins; Carbohydrate-Binding Modules (CBM) in 91 proteins

GH1
  HH215_32715 [QJD87473.1]
GH2
  HH215_02910 [QJD82233.1]
  HH215_01430 [QJD81974.1]
  HH215_18020 [QJD84888.1]
  HH215_02240 [QJD82113.1]
  HH215_32290 [QJD87395.1]
  HH215_18405 [QJD84958.1]
GH3
  HH215_06360 [QJD82839.1]
  HH215_11565 (NagZ) [QJD83749.1]
  HH215_34320 (NagZ) [QJD88473.1]
  HH215_12100 [QJD83852.1]
  HH215_05435 (fragment) [QJD87999.1]
  HH215_18700 [QJD85009.1]
  HH215_06365 [QJD82840.1]
  HH215_30275 (fragment) [QJD87041.1]
  HH215_10480 (NagZ) [QJD88087.1]
  HH215_18760 [QJD85019.1]
  HH215_34280 (NagZ) [QJD87765.1]
  HH215_18830 [QJD88234.1]
GH4
  HH215_29980 [QJD86988.1]
  HH215_20840 [QJD85379.1]
  HH215_02620 [QJD87947.1]
  HH215_27410 [QJD86529.1]
  HH215_25510 [QJD86203.1]
  HH215_16820 [QJD84681.1]
GH5
  HH215_30585 [QJD87094.1]
  HH215_14470 [QJD88155.1]
GH5+CBM28
  HH215_15950 [QJD84523.1]
GH5+CBM3
  HH215_30950 [QJD87159.1]
  HH215_30930 [QJD87157.1]
GH6+CBM3
  HH215_30945 [QJD87158.1]
GH8
  HH215_32165 [QJD87376.1]
  HH215_25285 [QJD86164.1]
GH9
  HH215_26510 [QJD86366.1]
GH9+CBM3+CBM3
  HH215_30955 [QJD87160.1]
GH10
  HH215_32160 [QJD88447.1]
GH10+CBM3
  HH215_01990 [QJD82069.1]
GH11+CBM36
  HH215_06580 [QJD82879.1]
GH13
  HH215_34615 [QJD87825.1]
  HH215_19500 [QJD85141.1]
  HH215_29415 [QJD88405.1]
  HH215_13220 (GtfA) [QJD84050.1]
GH13+CBM25+CBM25+CBM20
  HH215_01200 [QJD81931.1]
GH15
  HH215_00985 [QJD81893.1]
  HH215_02960 [QJD82242.1]
GH16
  HH215_26275 [QJD86325.1]
GH16+CBM56
  HH215_26310 [QJD86331.1]
GH18
  HH215_05285 [QJD82658.1]
  HH215_33620 [QJD87639.1]
  HH215_31455 [QJD87251.1]
  HH215_14755 [QJD88162.1]
  HH215_08220 [QJD83158.1]
  HH215_03570 [QJD82353.1]
GH20
  HH215_25060 [QJD86123.1]
  HH215_32770 [QJD87484.1]
  HH215_14595 [QJD84295.1]
GH23
  HH215_10855 [QJD88094.1]
  HH215_12515 [QJD83924.1]
GH26+CBM27+CBM23+CBM59+CBM59
  HH215_24915 [QJD86095.1]
GH27
  HH215_27790 [QJD88373.1]
GH28
  HH215_27140 [QJD86476.1]
  HH215_18205 [QJD84920.1]
  HH215_32645 [QJD87459.1]
  HH215_18200 [QJD84919.1]
GH29
  HH215_16645 [QJD84648.1]
  HH215_29345 [QJD88401.1]
  HH215_30725 [QJD87121.1]
  HH215_21740 [QJD85545.1]
  HH215_30705 [QJD87117.1]
  HH215_28000 [QJD86636.1]
  HH215_21070 [QJD85422.1]
  HH215_16655 [QJD84650.1]
GH30
  HH215_17950 [QJD84876.1]
GH31
  HH215_12370 [QJD83898.1]
  HH215_26725 [QJD86405.1]
  HH215_03370 (YicI) [QJD82317.1]
  HH215_11900 [QJD83815.1]
GH32
  HH215_01930 [QJD82058.1]
  HH215_01925 [QJD87939.1]
  HH215_01895 [QJD87935.1]
  HH215_01900 [QJD82056.1]
  HH215_29270 [QJD86862.1]
GH35
  HH215_29850 [QJD86964.1]
  HH215_29520 [QJD88406.1]
  HH215_29110 [QJD86834.1]
  HH215_30720 [QJD87120.1]
GH36
  HH215_30605 [QJD87098.1]
  HH215_15630 [QJD84463.1]
  HH215_05760 [QJD82733.1]
  HH215_29040 [QJD86820.1]
  HH215_02915 [QJD82234.1]
  HH215_27645 [QJD86575.1]
  HH215_21395 [QJD85481.1]
GH38
  HH215_27060 [QJD86461.1]
  HH215_18025 [QJD84889.1]
  HH215_30230 [QJD87033.1]
GH39
  HH215_06125 [QJD82799.1]
GH42
  HH215_02595 (fragment) [QJD82176.1]
  HH215_28055 (fragment) [QJD86647.1]
  HH215_31445 [QJD87249.1]
  HH215_02980 [QJD82246.1]
  HH215_01420 [QJD81972.1]
  HH215_27630 [QJD86572.1]
  HH215_02590 (fragment) [QJD82175.1]
  HH215_14155 [QJD84219.1]
GH43
  HH215_18705 [QJD85010.1]
  HH215_11285 [QJD88100.1]
  HH215_30255 [QJD87037.1]
  HH215_17240 [QJD88199.1]
  HH215_24185 [QJD85967.1]
GH43+CBM35
  HH215_04635 [QJD82548.1]
GH43+CBM6+CBM66
  HH215_29375 [QJD88402.1]
GH43+CBM91
  HH215_17030 [QJD84719.1]
  HH215_13095 [QJD84028.1]
  HH215_18685 [QJD85006.1]
GH50
  HH215_34735 (fragment) [QJD87847.1]
  HH215_34730 (fragment) [QJD87846.1]
  HH215_30095 [QJD87008.1]
GH51
  HH215_02660 [QJD82187.1]
  HH215_22530 [QJD85686.1]
  HH215_13060 [QJD84022.1]
GH52
  HH215_32105 [QJD87366.1]
GH65
  HH215_11945 [QJD83822.1]
GH67
  HH215_32170 [QJD87377.1]
GH73
  HH215_08120 [QJD83141.1]
  HH215_28535 [QJD86729.1]
GH74+CBM3
  HH215_03365 [QJD82316.1]
GH78
  HH215_28980 [QJD86808.1]
  HH215_06545 [QJD82872.1]
  HH215_22705 [QJD85718.1]
  HH215_14510 [QJD88158.1]
  HH215_16925 [QJD84700.1]
  HH215_30200 [QJD88419.1]
  HH215_01400 [QJD81969.1]
  HH215_22710 [QJD85719.1]
  HH215_18805 [QJD85026.1]
  HH215_06070 [QJD82789.1]
  HH215_01555 [QJD81996.1]
  HH215_18250 [QJD84928.1]
  HH215_11620 [QJD83760.1]
  HH215_05770 [QJD82735.1]
  HH215_14625 [QJD84299.1]
GH88
  HH215_14085 [QJD84206.1]
  HH215_14020 [QJD84195.1]
GH93+CBM13+CBM42
  HH215_17235 [QJD84758.1]
GH95
  HH215_13185 [QJD88134.1]
  HH215_27785 [QJD86601.1]
  HH215_32610 [QJD88453.1]
  HH215_30330 [QJD87051.1]
  HH215_30715 [QJD87119.1]
  HH215_27750 [QJD86594.1]
  HH215_01425 [QJD81973.1]
  HH215_30710 [QJD87118.1]
GH105
  HH215_30435 [QJD87069.1]
  HH215_00085 (fragment) [QJD87907.1]
GH106
  HH215_15940 [QJD84521.1]
  HH215_01405 (fragment) [QJD87925.1]
  HH215_23570 [QJD85865.1]
  HH215_19685 [QJD85176.1]
  HH215_22685 [QJD85714.1]
GH109
  HH215_30665 [QJD87109.1]
GH110
  HH215_30650 (fragment) [QJD87106.1]
  HH215_30660 [QJD87108.1]
  HH215_30655 (fragment) [QJD87107.1]
  HH215_29045 [QJD86821.1]
GH113
  HH215_01830 [QJD82045.1]
  HH215_10730 [QJD83604.1]
GH119+CBM25+CBM25+CBM25+CBM20
  HH215_01205 [QJD81932.1]
GH123
  HH215_29510 [QJD86903.1]
GH123+CBM66+CBM66
  HH215_22380 [QJD85658.1]
GH127
  HH215_34490 [QJD88475.1]
  HH215_30175 [QJD87024.1]
  HH215_06640 [QJD82889.1]
GH129
  HH215_30600 [QJD87097.1]
GH130
  HH215_05405 [QJD82675.1]
  HH215_32670 [QJD87464.1]
  HH215_01840 [QJD82047.1]
GH136
  HH215_23515 [QJD85854.1]
  HH215_16650 [QJD84649.1]
GH137
  HH215_28325 [QJD86695.1]
  HH215_01395 [QJD81968.1]
GH140
  HH215_06540 [QJD82871.1]
GH141
  HH215_26845 [QJD86426.1]
  HH215_29785 [QJD86952.1]
  HH215_32780 (fragment) [QJD87486.1]
GH146
  HH215_14065 [QJD88147.1]
  HH215_13200 [QJD84046.1]
GH148
  HH215_28835 (fragment) [QJD86783.1]
GH151
  HH215_34200 [QJD87751.1]
  HH215_21325 [QJD85469.1]
GH164
  HH215_29715 [QJD86938.1]
GH171
  HH215_34355 [QJD87778.1]
GH172
  HH215_14265 [QJD84238.1]
  HH215_29595 [QJD86917.1]
  HH215_29630 [QJD86923.1]
  HH215_08560 [QJD83219.1]
  HH215_12770 [QJD83968.1]
  HH215_01890 [QJD82055.1]
GH172+GH116
  HH215_26175 (fragment) [QJD86308.1]
GH176
  HH215_17630 [QJD84826.1]
GH183
  HH215_29600 [QJD88409.1]
GHnc
  HH215_06105 [QJD82796.1]
  HH215_12265 [QJD83880.1]
  HH215_27640 [QJD86574.1]
  HH215_19690 [QJD85177.1]
  HH215_23565 [QJD85864.1]
  HH215_01095 [QJD81914.1]
  HH215_12810 [QJD83975.1]
  HH215_29830 [QJD86960.1]
  HH215_11290 [QJD83705.1]
  HH215_23965 [QJD85930.1]
GT2
  HH215_16300 [QJD84584.1]
  HH215_01225 [QJD81935.1]
  HH215_09850 [QJD83454.1]
  HH215_19890 [QJD85211.1]
  HH215_06675 [QJD88022.1]
  HH215_32890 [QJD87506.1]
  HH215_13370 (fragment) [QJD84080.1]
  HH215_13380 [QJD84082.1]
  HH215_27540 [QJD86555.1]
  HH215_24370 (fragment) [QJD88321.1]
  HH215_06710 [QJD82899.1]
  HH215_03560 [QJD82351.1]
  HH215_14210 [QJD88150.1]
  HH215_24520 [QJD86025.1]
  HH215_19900 [QJD85213.1]
  HH215_13265 [QJD84059.1]
  HH215_11965 [QJD83826.1]
  HH215_24530 [QJD86027.1]
  HH215_09845 [QJD83453.1]
  HH215_13355 [QJD84077.1]
  HH215_13275 [QJD84061.1]
  HH215_16565 [QJD88192.1]
  HH215_13280 [QJD84062.1]
  HH215_19895 [QJD85212.1]
  HH215_19950 [QJD85221.1]
  HH215_06705 [QJD82898.1]
  HH215_10740 [QJD83606.1]
  HH215_14985 [QJD84350.1]
  HH215_09840 [QJD83452.1]
  HH215_32525 [QJD87440.1]
GT2+GT2
  HH215_21485 [QJD85499.1]
GT4
  HH215_31080 [QJD87184.1]
  HH215_13390 [QJD84084.1]
  HH215_32505 [QJD87437.1]
  HH215_19385 [QJD85120.1]
  HH215_13305 [QJD84067.1]
  HH215_31165 [QJD87199.1]
  HH215_32490 [QJD87434.1]
  HH215_19885 [QJD85210.1]
  HH215_31075 [QJD87183.1]
  HH215_00960 [QJD81889.1]
  HH215_32500 [QJD87436.1]
  HH215_31195 [QJD87205.1]
  HH215_20130 [QJD85254.1]
  HH215_00105 [QJD81737.1]
  HH215_04120 (BshA) [QJD82451.1]
  HH215_32885 [QJD87505.1]
  HH215_19405 [QJD85124.1]
  HH215_13270 [QJD84060.1]
  HH215_31090 [QJD87186.1]
  HH215_15075 [QJD84368.1]
GT4+GT2
  HH215_11995 [QJD83831.1]
GT4+GT4
  HH215_19425 [QJD85128.1]
  HH215_21475 [QJD85497.1]
GT5
  HH215_02955 (GlgA) [QJD82241.1]
GT8
  HH215_31155 (fragment) [QJD87197.1]
GT26
  HH215_20255 [QJD88255.1]
GT28
  HH215_10640 (MurG) [QJD83588.1]
  HH215_28635 [QJD86748.1]
  HH215_30965 [QJD87162.1]
GT39
  HH215_14990 [QJD84351.1]
GT51
  HH215_16535 [QJD88191.1]
  HH215_10155 [QJD83509.1]
  HH215_25410 [QJD86187.1]
GT108
  HH215_17205 [QJD84752.1]
  HH215_32690 [QJD87468.1]
GT119
  HH215_10070 (FtsW) [QJD83494.1]
  HH215_00450 [QJD81800.1]
  HH215_10645 (SpovE) [QJD83589.1]
  HH215_25175 [QJD86144.1]
GTnc
  HH215_31140 (PseG) [QJD87195.1]
  HH215_32520 [QJD87439.1]
  HH215_19390 [QJD85121.1]
  HH215_19855 (PseG) [QJD85205.1]
PL15
  HH215_12170 [QJD83864.1]
PL33
  HH215_12780 [QJD83970.1]
  HH215_33460 [QJD87610.1]
  HH215_34675 [QJD87835.1]
CE4
  HH215_03775 [QJD82390.1]
  HH215_05675 [QJD88003.1]
  HH215_21370 [QJD88275.1]
  HH215_09165 [QJD88065.1]
  HH215_03550 [QJD82349.1]
  HH215_11385 [QJD83720.1]
  HH215_28400 [QJD86707.1]
  HH215_18995 (PdaB) [QJD85047.1]
  HH215_13460 (PdaA) [QJD84097.1]
  HH215_13625 [QJD88137.1]
CE4+CBM36
  HH215_06575 [QJD82878.1]
CE7
  HH215_17960 [QJD84878.1]
  HH215_32755 [QJD87481.1]
CE9
  HH215_05720 (NagA) [QJD82726.1]
  HH215_34085 [QJD87728.1]
  HH215_15300 (NagA) [QJD84409.1]
  HH215_35140 (fragment) [QJD88493.1]
  HH215_23870 (NagA) [QJD85915.1]
  HH215_29480 (NagA) [QJD86897.1]
CE12
  HH215_30405 [QJD87063.1]
CE14
  HH215_04115 (Bshb1) [QJD82450.1]
  HH215_25990 [QJD86277.1]
CBM5+CBM3
  HH215_24180 [QJD88320.1]
CBM6
  HH215_30240 [QJD87035.1]
  HH215_30260 [QJD87038.1]
CBM6+CBM6+GH195
  HH215_30235 [QJD87034.1]
CBM8+CBM8+CBM8+GH44
  HH215_28200 [QJD86673.1]
CBM9
  HH215_22075 [QJD85603.1]
  HH215_18500 [QJD84974.1]
CBM13+GH141
  HH215_13100 [QJD84029.1]
CBM16+GH136
  HH215_25975 [QJD86274.1]
CBM22+CBM22+GH10+CBMnc+CBM9
  HH215_16470 [QJD84616.1]
CBM23
  HH215_29265 [QJD86861.1]
CBM27+GH26+CBM27+CBM23
  HH215_15905 [QJD84514.1]
CBM32
  HH215_11895 [QJD83814.1]
  HH215_27800 (fragment) [QJD88374.1]
  HH215_34890 [QJD87872.1]
CBM32+CBM13+GH141
  HH215_16935 [QJD84702.1]
CBM32+CBM35+CBM32+GH87
  HH215_24475 [QJD86017.1]
  HH215_07525 [QJD83035.1]
CBM32+CE17
  HH215_26210 [QJD86314.1]
CBM34+GH13
  HH215_11865 [QJD83808.1]
  HH215_34630 [QJD87828.1]
CBM35
  HH215_12355 [QJD83895.1]
  HH215_28740 [QJD86764.1]
  HH215_12360 [QJD83896.1]
CBM35+CBM35
  HH215_13130 [QJD84034.1]
CBM35+CBM6+CBM35+CBM6+CBM35+CBM6+GHnc
  HH215_27095 [QJD86468.1]
CBM35+CBMnc+GH87
  HH215_11890 [QJD83813.1]
CBM38
  HH215_28905 [QJD86795.1]
CBM38+CBM38+CBM38+CBM38+GH32+CBM38
  HH215_01940 [QJD82060.1]
CBM48+GH13
  HH215_02940 (GlgB) [QJD82239.1]
CBM50
  HH215_22805 [QJD85736.1]
  HH215_28465 [QJD86718.1]
  HH215_21445 [QJD85491.1]
  HH215_13620 [QJD84127.1]
  HH215_31860 [QJD87321.1]
  HH215_12145 [QJD88116.1]
CBM51+CBM51+CBM51
  HH215_32445 [QJD87425.1]
CBM54
  HH215_34300 [QJD87768.1]
  HH215_17565 [QJD84814.1]
  HH215_16745 [QJD84667.1]
  HH215_27395 [QJD86526.1]
CBM54+CBM22+CBM22+GH163
  HH215_15620 [QJD84461.1]
CBM54+GH16+CBM4+CBM4+CBM6+CBM4+GH16+CBM4+CBM4+CBM6+CBM4+CBM32+CBM32+CBM32
  HH215_27730 [QJD86591.1]
CBM57
  HH215_18015 [QJD84887.1]
CBM62
  HH215_28840 [QJD86784.1]
CBM66+CBM13
  HH215_22535 [QJD85687.1]
CBM67+GH78
  HH215_21735 [QJD85544.1]
  HH215_28825 [QJD86781.1]
  HH215_16070 [QJD84543.1]
  HH215_29380 [QJD88403.1]
CBMnc+GT39
  HH215_07530 [QJD83036.1]